Organism: Fuscibacter oryzae. Proteins placed by automatic annotation (unreviewed entries).

Sub-pathway: pyridoxine 5'-phosphate from D-erythrose 4-phosphate
Step 4 of 5: 4-hydroxythreonine-4-phosphate dehydrogenase (EC 1.1.1.262). Genes: pdxA (JI744_08010, A0A8J7MSC6)
  4-(phosphooxy)-L-threonine + NAD(+) = 3-amino-2-oxopropyl phosphate + CO2 + NADH [RHEA:32275]
Step 5 of 5: pyridoxine 5'-phosphate synthase (EC 2.6.99.2). Genes: pdxJ (JI744_03045, A0A8J7STZ0)
  3-amino-2-oxopropyl phosphate + 1-deoxy-D-xylulose 5-phosphate = pyridoxine 5'-phosphate + phosphate + 2 H2O + H(+) [RHEA:15265]

Pathway: pyridoxine 5'-phosphate biosynthesis (cofactor biosynthesis) in Fuscibacter oryzae.
